Galactose metabolism in Hyphomicrobium sulfonivorans

Class: Carbohydrate metabolism. Proteins placed by automatic annotation (unreviewed entries).

Member: UDP-glucose 4-epimerase (EC 5.1.3.2). Genes: APY04_0876 (A0A109BKP7)
  UDP-alpha-D-glucose = UDP-alpha-D-galactose [RHEA:22168]
